Oxidative phosphorylation in Thiocystis violascens DSM 198

Class: Energy metabolism. Proteins placed by automatic annotation (unreviewed entries).

Member: cytochrome-c oxidase (EC 7.1.1.9). Genes: Thivi_1047 (I3Y7W0)
  4 Fe(II)-[cytochrome c] + O2 + 8 H(+)(in) = 4 Fe(III)-[cytochrome c] + 2 H2O + 4 H(+)(out) [RHEA:11436]
Other members. Genes: Thivi_1044 (I3Y7V7)
